Glycerophospholipid metabolism in Cetobacterium ceti ATCC 700028
Subsystem of EMBL GEMs Cetobacterium ceti ATCC 700028, a genome-scale metabolic model of Cetobacterium ceti ATCC 700028. It holds 133 reactions and 16 genes.
The model file names no subsystems; reactions are grouped by the subsystem or pathway that their identifiers have in BiGG, VMH, KEGG or MetaCyc, so a group may be only a fragment of its pathway.

1. Acyl-(acyl carrier protein):phosphate acyltransferase (C12:0)
   Dodecanoyl-ACP (n-C12:0ACP) + H+ + Phosphate => Acyl carrier protein + Dodecanoly-phosphate (n-C12:0)  (cytosol)

2. Acyl-phosphate:glycerol-3-phosphate acyltransferase (C12:0)
   Dodecanoly-phosphate (n-C12:0) + Glycerol 3-phosphate => 1-dodecanoyl-sn-glycerol 3-phosphate + H+ + Phosphate  (cytosol)
   Genes: WP_078692922.1

3. 1-tetradecanoyl-sn-glycerol 3-phosphate O-acyltransferase (n-C12:0), EC 2.3.1.51
   1-dodecanoyl-sn-glycerol 3-phosphate + Dodecanoyl-ACP (n-C12:0ACP) => Acyl carrier protein + 1,2-didodecanoyl-sn-glycerol 3-phosphate  (cytosol)
   Genes: WP_078694444.1

4. CDP-diacylglycerol synthetase (n-C12:0), EC 2.7.7.41
   CTP + H+ + 1,2-didodecanoyl-sn-glycerol 3-phosphate => CDP-1,2-didodecanoylglycerol + Diphosphate  (cytosol)
   Genes: WP_078692801.1 or WP_078694629.1

5. Phosphatidylglycerol synthase (n-C12:0), EC 2.7.8.5
   CDP-1,2-didodecanoylglycerol + Glycerol 3-phosphate => CMP + H+ + Phosphatidylglycerophosphate (didodecanoyl, n-C12:0)  (cytosol)
   Genes: WP_078692751.1

6. Phosphatidylglycerol phosphate phosphatase (n-C14:0), EC 3.1.3.27
   H2O + Phosphatidylglycerophosphate (didodecanoyl, n-C12:0) => Phosphatidylglycerol (didodecanoyl, n-C12:0) + Phosphate  (cytosol)
   Genes: WP_078694560.1

7. Phosphatidylserine syntase (n-C12:0), EC 2.7.8.8
   CDP-1,2-didodecanoylglycerol + L-Serine => CMP + H+ + Phosphatidylserine (didodecanoyl, n-C12:0)  (cytosol)
   Genes: WP_078692658.1

8. Phosphatidylserine decarboxylase (n-C12:0), EC 4.1.1.65
   H+ + Phosphatidylserine (didodecanoyl, n-C12:0) => CO2 + Phosphatidylethanolamine (didodecanoyl, n-C12:0)  (cytosol)
   Genes: WP_078692784.1

9. Acylphosphatase (C12:0)
   Dodecanoly-phosphate (n-C12:0) + H2O => Dodecanoate (n-C12:0) + 2 H+ + Phosphate  (cytosol)
   Genes: WP_078692949.1

10. 2-acyl-glycerophospho-ethanolamine acyltransferase (n-C12:0)
   2-Acyl-sn-glycero-3-phosphoethanolamine (n-C12:0) + ATP + Dodecanoate (n-C12:0) => AMP + Phosphatidylethanolamine (didodecanoyl, n-C12:0) + Diphosphate  (cytosol)
   Genes: WP_078692838.1

11. 2-acyl-glycerophospho-glycerol acyltransferase (n-C12:0)
   2-Acyl-sn-glycero-3-phosphoglycerol (n-C12:0) + ATP + Dodecanoate (n-C12:0) => AMP + Phosphatidylglycerol (didodecanoyl, n-C12:0) + Diphosphate  (cytosol)
   Genes: WP_078692838.1

12. Acyl-(acyl carrier protein):phosphate acyltransferase (C14:0)
   H+ + Myristoyl-ACP (n-C14:0ACP) + Phosphate => Acyl carrier protein + Tetradecanoyl-phosphate (n-C14:0)  (cytosol)

13. Acyl-phosphate:glycerol-3-phosphate acyltransferase (C14:0)
   Glycerol 3-phosphate + Tetradecanoyl-phosphate (n-C14:0) => 1-tetradecanoyl-sn-glycerol 3-phosphate + H+ + Phosphate  (cytosol)
   Genes: WP_078692922.1

14. 1-tetradecanoyl-sn-glycerol 3-phosphate O-acyltransferase (n-C14:0), EC 2.3.1.51
   1-tetradecanoyl-sn-glycerol 3-phosphate + Myristoyl-ACP (n-C14:0ACP) => Acyl carrier protein + 1,2-ditetradecanoyl-sn-glycerol 3-phosphate  (cytosol)
   Genes: WP_078694444.1

15. CDP-diacylglycerol synthetase (n-C14:0), EC 2.7.7.41
   CTP + H+ + 1,2-ditetradecanoyl-sn-glycerol 3-phosphate => CDP-1,2-ditetradecanoylglycerol + Diphosphate  (cytosol)
   Genes: WP_078692801.1 or WP_078694629.1

16. Phosphatidylglycerol synthase (n-C14:0)
   CDP-1,2-ditetradecanoylglycerol + Glycerol 3-phosphate => CMP + H+ + Phosphatidylglycerophosphate (ditetradecanoyl, n-C14:0)  (cytosol)
   Genes: WP_078692751.1

17. Phosphatidylglycerol phosphate phosphatase (n-C14:0)
   H2O + Phosphatidylglycerophosphate (ditetradecanoyl, n-C14:0) => Phosphatidylglycerol (ditetradecanoyl, n-C14:0) + Phosphate  (cytosol)
   Genes: WP_078694560.1

18. Phosphatidylserine syntase (n-C14:0)
   CDP-1,2-ditetradecanoylglycerol + L-Serine => CMP + H+ + Phosphatidylserine (ditetradecanoyl, n-C14:0)  (cytosol)
   Genes: WP_078692658.1

19. Phosphatidylserine decarboxylase (n-C14:0)
   H+ + Phosphatidylserine (ditetradecanoyl, n-C14:0) => CO2 + Phosphatidylethanolamine (ditetradecanoyl, n-C14:0)  (cytosol)
   Genes: WP_078692784.1

20. Acylphosphatase (C14:0)
   H2O + Tetradecanoyl-phosphate (n-C14:0) => 2 H+ + Phosphate + Tetradecanoate (n-C14:0)  (cytosol)
   Genes: WP_078692949.1

21. 2-acyl-glycerophospho-ethanolamine acyltransferase (n-C14:0)
   2-Acyl-sn-glycero-3-phosphoethanolamine (n-C14:0) + ATP + Tetradecanoate (n-C14:0) => AMP + Phosphatidylethanolamine (ditetradecanoyl, n-C14:0) + Diphosphate  (cytosol)
   Genes: WP_078692838.1

22. 2-acyl-glycerophospho-glycerol acyltransferase (n-C14:0)
   2-Acyl-sn-glycero-3-phosphoglycerol (n-C14:0) + ATP + Tetradecanoate (n-C14:0) => AMP + Phosphatidylglycerol (ditetradecanoyl, n-C14:0) + Diphosphate  (cytosol)
   Genes: WP_078692838.1

23. Acyl-(acyl carrier protein):phosphate acyltransferase (C14:1)
   H+ + Phosphate + Cis-tetradec-7-enoyl-[acyl-carrier protein] (n-C14:1) => Acyl carrier protein + Tetradecanoyl-phosphate (n-C14:1)  (cytosol)

24. Acyl-phosphate:glycerol-3-phosphate acyltransferase (C14:1)
   Glycerol 3-phosphate + Tetradecanoyl-phosphate (n-C14:1) => 1-tetradec-7-enoyl-sn-glycerol 3-phosphate + H+ + Phosphate  (cytosol)
   Genes: WP_078692922.1

25. 1-tetradec-7-enoyl-sn-glycerol 3-phosphate O-acyltransferase (n-C14:1), EC 2.3.1.51
   1-tetradec-7-enoyl-sn-glycerol 3-phosphate + Cis-tetradec-7-enoyl-[acyl-carrier protein] (n-C14:1) => Acyl carrier protein + 1,2-ditetradec-7-enoyl-sn-glycerol 3-phosphate  (cytosol)

26. CDP-diacylglycerol synthetase (n-C14:1), EC 2.7.7.41
   CTP + H+ + 1,2-ditetradec-7-enoyl-sn-glycerol 3-phosphate => CDP-1,2-ditetradec-7-enoylglycerol + Diphosphate  (cytosol)
   Genes: WP_078694629.1

27. Phosphatidylglycerol synthase (n-C14:1)
   CDP-1,2-ditetradec-7-enoylglycerol + Glycerol 3-phosphate => CMP + H+ + Phosphatidylglycerophosphate (ditetradec-7-enoyl, n-C14:1)  (cytosol)

28. Phosphatidylglycerol phosphate phosphatase (n-C14:1)
   H2O + Phosphatidylglycerophosphate (ditetradec-7-enoyl, n-C14:1) => Phosphatidylglycerol (ditetradec-7-enoyl, n-C14:1) + Phosphate  (cytosol)
   Genes: WP_078694560.1

29. Acylphosphatase (C14:1)
   H2O + Tetradecanoyl-phosphate (n-C14:1) => 2 H+ + Phosphate + Tetradecenoate (n-C14:1)  (cytosol)
   Genes: WP_078692949.1

30. 2-acyl-glycerophospho-ethanolamine acyltransferase (n-C14:1)
   2-Acyl-sn-glycero-3-phosphoethanolamine (n-C14:1) + ATP + Tetradecenoate (n-C14:1) => AMP + Phosphatidylethanolamine (ditetradec-7-enoyl, n-C14:1) + Diphosphate  (cytosol)
   Genes: WP_078692838.1

31. 2-acyl-glycerophospho-glycerol acyltransferase (n-C14:1)
   2-Acyl-sn-glycero-3-phosphoglycerol (n-C14:1) + ATP + Tetradecenoate (n-C14:1) => AMP + Phosphatidylglycerol (ditetradec-7-enoyl, n-C14:1) + Diphosphate  (cytosol)
   Genes: WP_078692838.1

32. Acyl-(acyl carrier protein):phosphate acyltransferase (C16:0)
   H+ + Palmitoyl-ACP (n-C16:0ACP) + Phosphate => Acyl carrier protein + Hexadecanoyl-phosphate (n-C16:0)  (cytosol)

33. Acyl-phosphate:glycerol-3-phosphate acyltransferase (C16:0)
   Glycerol 3-phosphate + Hexadecanoyl-phosphate (n-C16:0) => 1-hexadecanoyl-sn-glycerol 3-phosphate + H+ + Phosphate  (cytosol)
   Genes: WP_078692922.1

34. 1-hexadecanoyl-sn-glycerol 3-phosphate O-acyltransferase (n-C16:0), EC 2.3.1.51
   1-hexadecanoyl-sn-glycerol 3-phosphate + Palmitoyl-ACP (n-C16:0ACP) => Acyl carrier protein + 1,2-dihexadecanoyl-sn-glycerol 3-phosphate  (cytosol)
   Genes: WP_078694444.1

35. CDP-diacylglycerol synthetase (n-C16:0), EC 2.7.7.41
   CTP + H+ + 1,2-dihexadecanoyl-sn-glycerol 3-phosphate => CDP-1,2-dihexadecanoylglycerol + Diphosphate  (cytosol)
   Genes: WP_078692801.1 or WP_078694629.1

36. Phosphatidylglycerol synthase (n-C16:0), EC 2.7.8.5
   CDP-1,2-dihexadecanoylglycerol + Glycerol 3-phosphate => CMP + H+ + Phosphatidylglycerophosphate (dihexadecanoyl, n-C16:0)  (cytosol)
   Genes: WP_078692751.1

37. Phosphatidylglycerol phosphate phosphatase (n-C16:0), EC 3.1.3.27
   H2O + Phosphatidylglycerophosphate (dihexadecanoyl, n-C16:0) => Phosphatidylglycerol (dihexadecanoyl, n-C16:0) + Phosphate  (cytosol)
   Genes: WP_078694560.1

38. Phosphatidylserine syntase (n-C16:0), EC 2.7.8.8
   CDP-1,2-dihexadecanoylglycerol + L-Serine => CMP + H+ + Phosphatidylserine (dihexadecanoyl, n-C16:0)  (cytosol)
   Genes: WP_078692658.1

39. Phosphatidylserine decarboxylase (n-C16:0), EC 4.1.1.65
   H+ + Phosphatidylserine (dihexadecanoyl, n-C16:0) => CO2 + Phosphatidylethanolamine (dihexadecanoyl, n-C16:0)  (cytosol)
   Genes: WP_078692784.1

40. Acylphosphatase (C16:0)
   H2O + Hexadecanoyl-phosphate (n-C16:0) => 2 H+ + Hexadecanoate (n-C16:0) + Phosphate  (cytosol)
   Genes: WP_078692949.1

41. 2-acyl-glycerophospho-ethanolamine acyltransferase (n-C16:0), EC 2.3.1.40
   2-Acyl-sn-glycero-3-phosphoethanolamine (n-C16:0) + ATP + Hexadecanoate (n-C16:0) => AMP + Phosphatidylethanolamine (dihexadecanoyl, n-C16:0) + Diphosphate  (cytosol)
   Genes: WP_078692838.1

42. 2-acyl-glycerophospho-glycerol acyltransferase (n-C16:0)
   2-Acyl-sn-glycero-3-phosphoglycerol (n-C16:0) + ATP + Hexadecanoate (n-C16:0) => AMP + Phosphatidylglycerol (dihexadecanoyl, n-C16:0) + Diphosphate  (cytosol)
   Genes: WP_078692838.1

43. Acyl-(acyl carrier protein):phosphate acyltransferase (C16:1)
   H+ + Cis-hexadec-9-enoyl-[acyl-carrier protein] (n-C16:1) + Phosphate => Acyl carrier protein + Hexadecanoyl-phosphate (n-C16:1)  (cytosol)

44. Acyl-phosphate:glycerol-3-phosphate acyltransferase (C16:1)
   Glycerol 3-phosphate + Hexadecanoyl-phosphate (n-C16:1) => 1-hexadec-9-enoyl-sn-glycerol 3-phosphate + H+ + Phosphate  (cytosol)
   Genes: WP_078692922.1

45. 1-hexadec-7-enoyl-sn-glycerol 3-phosphate O-acyltransferase (n-C16:1), EC 2.3.1.51
   1-hexadec-9-enoyl-sn-glycerol 3-phosphate + Cis-hexadec-9-enoyl-[acyl-carrier protein] (n-C16:1) => Acyl carrier protein + 1,2-dihexadec-9-enoyl-sn-glycerol 3-phosphate  (cytosol)
   Genes: WP_078694444.1

46. CDP-diacylglycerol synthetase (n-C16:1), EC 2.7.7.41
   CTP + H+ + 1,2-dihexadec-9-enoyl-sn-glycerol 3-phosphate => CDP-1,2-dihexadec-9-enoylglycerol + Diphosphate  (cytosol)
   Genes: WP_078692801.1 or WP_078694629.1

47. Phosphatidylglycerol synthase (n-C16:1), EC 2.7.8.5
   CDP-1,2-dihexadec-9-enoylglycerol + Glycerol 3-phosphate => CMP + H+ + Phosphatidylglycerophosphate (dihexadec-9-enoyl, n-C16:1)  (cytosol)
   Genes: WP_078692751.1

48. Phosphatidylglycerol phosphate phosphatase (n-C16:1), EC 3.1.3.27
   H2O + Phosphatidylglycerophosphate (dihexadec-9-enoyl, n-C16:1) => Phosphatidylglycerol (dihexadec-9-enoyl, n-C16:1) + Phosphate  (cytosol)
   Genes: WP_078694560.1

49. Phosphatidylserine syntase (n-C16:1), EC 2.7.8.8
   CDP-1,2-dihexadec-9-enoylglycerol + L-Serine => CMP + H+ + Phosphatidylserine (dihexadec-9-enoyl, n-C16:1)  (cytosol)
   Genes: WP_078692658.1

50. Phosphatidylserine decarboxylase (n-C16:1), EC 4.1.1.65
   H+ + Phosphatidylserine (dihexadec-9-enoyl, n-C16:1) => CO2 + Phosphatidylethanolamine (dihexadec-9enoyl, n-C16:1)  (cytosol)
   Genes: WP_078692784.1

51. Acylphosphatase (C16:1)
   H2O + Hexadecanoyl-phosphate (n-C16:1) => 2 H+ + Hexadecenoate (n-C16:1) + Phosphate  (cytosol)
   Genes: WP_078692949.1

52. Acyl-(acyl carrier protein):phosphate acyltransferase (C18:0)
   H+ + Octadecanoyl-ACP (n-C18:0ACP) + Phosphate => Acyl carrier protein + Octadecanoyl-phosphate (n-C18:0)  (cytosol)

53. Acyl-phosphate:glycerol-3-phosphate acyltransferase (C18:0)
   Glycerol 3-phosphate + Octadecanoyl-phosphate (n-C18:0) => 1-octadecanoyl-sn-glycerol 3-phosphate + H+ + Phosphate  (cytosol)
   Genes: WP_078692922.1

54. 1-octadecanoyl-sn-glycerol 3-phosphate O-acyltransferase (n-C18:0), EC 2.3.1.51
   1-octadecanoyl-sn-glycerol 3-phosphate + Octadecanoyl-ACP (n-C18:0ACP) => Acyl carrier protein + 1,2-dioctadecanoyl-sn-glycerol 3-phosphate  (cytosol)
   Genes: WP_078694444.1

55. CDP-diacylglycerol synthetase (n-C18:0), EC 2.7.7.41
   CTP + H+ + 1,2-dioctadecanoyl-sn-glycerol 3-phosphate => CDP-1,2-dioctadecanoylglycerol + Diphosphate  (cytosol)
   Genes: WP_078692801.1 or WP_078694629.1

56. Phosphatidylglycerol synthase (n-C18:0), EC 2.7.8.5
   CDP-1,2-dioctadecanoylglycerol + Glycerol 3-phosphate => CMP + H+ + Phosphatidylglycerophosphate (dioctadecanoyl, n-C18:0)  (cytosol)
   Genes: WP_078692751.1

57. Phosphatidylglycerol phosphate phosphatase (n-C18:0), EC 3.1.3.27
   H2O + Phosphatidylglycerophosphate (dioctadecanoyl, n-C18:0) => Phosphatidylglycerol (dioctadecanoyl, n-C18:0) + Phosphate  (cytosol)
   Genes: WP_078694560.1

58. Phosphatidylserine syntase (n-C18:0), EC 2.7.8.8
   CDP-1,2-dioctadecanoylglycerol + L-Serine => CMP + H+ + Phosphatidylserine (dioctadecanoyl, n-C18:0)  (cytosol)
   Genes: WP_078692658.1

59. Phosphatidylserine decarboxylase (n-C18:0), EC 4.1.1.65
   H+ + Phosphatidylserine (dioctadecanoyl, n-C18:0) => CO2 + Phosphatidylethanolamine (dioctadecanoyl, n-C18:0)  (cytosol)
   Genes: WP_078692784.1

60. Acylphosphatase (C18:0)
   H2O + Octadecanoyl-phosphate (n-C18:0) => 2 H+ + Octadecanoate (n-C18:0) + Phosphate  (cytosol)
   Genes: WP_078692949.1

61. 2-acyl-glycerophospho-ethanolamine acyltransferase (n-C18:0), EC 2.3.1.40
   2-Acyl-sn-glycero-3-phosphoethanolamine (n-C18:0) + ATP + Octadecanoate (n-C18:0) => AMP + Phosphatidylethanolamine (dioctadecanoyl, n-C18:0) + Diphosphate  (cytosol)
   Genes: WP_078692838.1

62. 2-acyl-glycerophospho-glycerol acyltransferase (n-C18:0)
   2-Acyl-sn-glycero-3-phosphoglycerol (n-C18:0) + ATP + Octadecanoate (n-C18:0) => AMP + Phosphatidylglycerol (dioctadecanoyl, n-C18:0) + Diphosphate  (cytosol)
   Genes: WP_078692838.1

63. Acyl-(acyl carrier protein):phosphate acyltransferase (C18:1)
   H+ + Cis-octadec-11-enoyl-[acyl-carrier protein] (n-C18:1) + Phosphate => Acyl carrier protein + Octadecanoyl-phosphate (n-C18:1)  (cytosol)

64. Acyl-phosphate:glycerol-3-phosphate acyltransferase (C18:1)
   Glycerol 3-phosphate + Octadecanoyl-phosphate (n-C18:1) => 1-octadec-11-enoyl-sn-glycerol 3-phosphate + H+ + Phosphate  (cytosol)
   Genes: WP_078692922.1

65. 1-octadec-7-enoyl-sn-glycerol 3-phosphate O-acyltransferase (n-C18:1), EC 2.3.1.51
   1-octadec-11-enoyl-sn-glycerol 3-phosphate + Cis-octadec-11-enoyl-[acyl-carrier protein] (n-C18:1) => Acyl carrier protein + 1,2-dioctadec-11-enoyl-sn-glycerol 3-phosphate  (cytosol)
   Genes: WP_078694444.1

66. CDP-diacylglycerol synthetase (n-C18:1), EC 2.7.7.41
   CTP + H+ + 1,2-dioctadec-11-enoyl-sn-glycerol 3-phosphate => CDP-1,2-dioctadec-11-enoylglycerol + Diphosphate  (cytosol)
   Genes: WP_078692801.1 or WP_078694629.1

67. Phosphatidylglycerol synthase (n-C18:1), EC 2.7.8.5
   CDP-1,2-dioctadec-11-enoylglycerol + Glycerol 3-phosphate => CMP + H+ + Phosphatidylglycerophosphate (dioctadec-11-enoyl, n-C18:1)  (cytosol)
   Genes: WP_078692751.1

68. Phosphatidylglycerol phosphate phosphatase (n-C18:1), EC 3.1.3.27
   H2O + Phosphatidylglycerophosphate (dioctadec-11-enoyl, n-C18:1) => Phosphatidylglycerol (dioctadec-11-enoyl, n-C18:1) + Phosphate  (cytosol)
   Genes: WP_078694560.1

69. Phosphatidylserine syntase (n-C18:1), EC 2.7.8.8
   CDP-1,2-dioctadec-11-enoylglycerol + L-Serine => CMP + H+ + Phosphatidylserine (dioctadec-11-enoyl, n-C18:1)  (cytosol)
   Genes: WP_078692658.1

70. Phosphatidylserine decarboxylase (n-C18:1), EC 4.1.1.65
   H+ + Phosphatidylserine (dioctadec-11-enoyl, n-C18:1) => CO2 + Phosphatidylethanolamine (dioctadec-11-enoyl, n-C18:1)  (cytosol)
   Genes: WP_078692784.1

71. Acylphosphatase (C18:1)
   H2O + Octadecanoyl-phosphate (n-C18:1) => 2 H+ + Octadecenoate (n-C18:1) + Phosphate  (cytosol)
   Genes: WP_078692949.1

72. 2-acyl-glycerophospho-glycerol acyltransferase (n-C18:1)
   2-Acyl-sn-glycero-3-phosphoglycerol (n-C18:1) + ATP + Octadecenoate (n-C18:1) => AMP + Phosphatidylglycerol (dioctadec-11-enoyl, n-C18:1) + Diphosphate  (cytosol)
   Genes: WP_078692838.1

73. Aldose reductase (acetol)
   Acetol + H+ + Nicotinamide adenine dinucleotide - reduced => (R)-Propane-1,2-diol + Nicotinamide adenine dinucleotide  (cytosol)
   Genes: WP_078694048.1

74. Diacylglycerol kinase (n-C12:0)
   1,2-Diacyl-sn-glycerol (didodecanoyl, n-C12:0) + ATP => ADP + H+ + 1,2-didodecanoyl-sn-glycerol 3-phosphate  (cytosol)
   Genes: WP_078693048.1

75. Diacylglycerol kinase (n-C14:0)
   1,2-Diacyl-sn-glycerol (ditetradecanoyl, n-C14:0) + ATP => ADP + H+ + 1,2-ditetradecanoyl-sn-glycerol 3-phosphate  (cytosol)
   Genes: WP_078693048.1

76. Diacylglycerol kinase (n-C14:1)
   1,2-Diacyl-sn-glycerol (ditetradec-7-enoyl, n-C14:1) + ATP => ADP + H+ + 1,2-ditetradec-7-enoyl-sn-glycerol 3-phosphate  (cytosol)

77. Diacylglycerol kinase (n-C16:0), EC 2.7.1.107
   1,2-Diacyl-sn-glycerol (dihexadecanoyl, n-C16:0) + ATP => ADP + H+ + 1,2-dihexadecanoyl-sn-glycerol 3-phosphate  (cytosol)
   Genes: WP_078693048.1

78. Diacylglycerol kinase (n-C16:1)
   1,2-Diacyl-sn-glycerol (dihexadec-9-enoyl, n-C16:1) + ATP => ADP + H+ + 1,2-dihexadec-9-enoyl-sn-glycerol 3-phosphate  (cytosol)
   Genes: WP_078693048.1

79. Diacylglycerol kinase (n-C18:0)
   1,2-Diacyl-sn-glycerol (dioctadecanoyl, n-C18:0) + ATP => ADP + H+ + 1,2-dioctadecanoyl-sn-glycerol 3-phosphate  (cytosol)
   Genes: WP_078693048.1

80. Diacylglycerol kinase (n-C18:1)
   1,2-Diacyl-sn-glycerol (dioctadec-11-enoyl, n-C18:1) + ATP => ADP + H+ + 1,2-dioctadec-11-enoyl-sn-glycerol 3-phosphate  (cytosol)
   Genes: WP_078693048.1

81. Lysophospholipase L2 (2-acylglycerophosphoethanolamine, n-C12:0)
   2-Acyl-sn-glycero-3-phosphoethanolamine (n-C12:0) + H2O => Dodecanoate (n-C12:0) + Sn-Glycero-3-phosphoethanolamine + H+  (cytosol)

82. Glycerophosphodiester phosphodiesterase (Glycerophosphoethanolamine), EC 3.1.4.46
   Sn-Glycero-3-phosphoethanolamine + H2O => Ethanolamine + Glycerol 3-phosphate + H+  (cytosol)
   Genes: WP_078694348.1

83. Glycerol-3-phosphate acyltransferase (C12:0), EC 2.3.1.15
   Dodecanoyl-ACP (n-C12:0ACP) + Glycerol 3-phosphate => 1-dodecanoyl-sn-glycerol 3-phosphate + Acyl carrier protein  (cytosol)
   Genes: WP_078693230.1

84. Glycerol-3-phosphate acyltransferase (C14:0), EC 2.3.1.15
   Glycerol 3-phosphate + Myristoyl-ACP (n-C14:0ACP) => 1-tetradecanoyl-sn-glycerol 3-phosphate + Acyl carrier protein  (cytosol)
   Genes: WP_078693230.1

85. Glycerol-3-phosphate acyltransferase (C16:0), EC 2.3.1.15
   Glycerol 3-phosphate + Palmitoyl-ACP (n-C16:0ACP) => 1-hexadecanoyl-sn-glycerol 3-phosphate + Acyl carrier protein  (cytosol)
   Genes: WP_078693230.1

86. Glycerol-3-phosphate acyltransferase (C16:1), EC 2.3.1.15
   Glycerol 3-phosphate + Cis-hexadec-9-enoyl-[acyl-carrier protein] (n-C16:1) => 1-hexadec-9-enoyl-sn-glycerol 3-phosphate + Acyl carrier protein  (cytosol)
   Genes: WP_078693230.1

87. Glycerol-3-phosphate acyltransferase (C18:0), EC 2.3.1.15
   Glycerol 3-phosphate + Octadecanoyl-ACP (n-C18:0ACP) => 1-octadecanoyl-sn-glycerol 3-phosphate + Acyl carrier protein  (cytosol)
   Genes: WP_078693230.1

88. Glycerol-3-phosphate acyltransferase (C18:1), EC 2.3.1.15
   Glycerol 3-phosphate + Cis-octadec-11-enoyl-[acyl-carrier protein] (n-C18:1) => 1-octadec-11-enoyl-sn-glycerol 3-phosphate + Acyl carrier protein  (cytosol)
   Genes: WP_078693230.1

89. Glycerol-3-phosphate dehydrogenase (NAD), EC 1.1.1.94
   Glycerol 3-phosphate + Nicotinamide adenine dinucleotide <=> Dihydroxyacetone phosphate + H+ + Nicotinamide adenine dinucleotide - reduced  (cytosol)
   Genes: WP_078692756.1 or WP_078693899.1

90. Lysophospholipase L2 (2-acylglycerophosphoethanolamine, n-C14:0)
   2-Acyl-sn-glycero-3-phosphoethanolamine (n-C14:0) + H2O => Sn-Glycero-3-phosphoethanolamine + H+ + Tetradecanoate (n-C14:0)  (cytosol)

91. Lysophospholipase L2 (2-acylglycerophosphoethanolamine, n-C16:0), EC 3.1.1.5
   2-Acyl-sn-glycero-3-phosphoethanolamine (n-C16:0) + H2O => Sn-Glycero-3-phosphoethanolamine + H+ + Hexadecanoate (n-C16:0)  (cytosol)

92. Lysophospholipase L2 (2-acylglycerophosphoethanolamine, n-C18:0), EC 3.1.1.5
   2-Acyl-sn-glycero-3-phosphoethanolamine (n-C18:0) + H2O => Sn-Glycero-3-phosphoethanolamine + H+ + Octadecanoate (n-C18:0)  (cytosol)

93. Lysophospholipase L2 (2-acylglycerophosphoglycerol, n-C12:0)
   2-Acyl-sn-glycero-3-phosphoglycerol (n-C12:0) + H2O => Dodecanoate (n-C12:0) + Glycerophosphoglycerol + H+  (cytosol)

94. Glycerophosphodiester phosphodiesterase (Glycerophosphoglycerol), EC 3.1.4.46
   Glycerophosphoglycerol + H2O => Glycerol + Glycerol 3-phosphate + H+  (cytosol)

95. Lysophospholipase L2 (2-acylglycerophosphoglycerol, n-C14:0)
   2-Acyl-sn-glycero-3-phosphoglycerol (n-C14:0) + H2O => Glycerophosphoglycerol + H+ + Tetradecanoate (n-C14:0)  (cytosol)

96. Lysophospholipase L2 (2-acylglycerophosphoglycerol, n-C14:1)
   2-Acyl-sn-glycero-3-phosphoglycerol (n-C14:1) + H2O => Glycerophosphoglycerol + H+ + Tetradecenoate (n-C14:1)  (cytosol)

97. Lysophospholipase L2 (2-acylglycerophosphoglycerol, n-C16:1)
   2-Acyl-sn-glycero-3-phosphoglycerol (n-C16:1) + H2O => Glycerophosphoglycerol + H+ + Hexadecenoate (n-C16:1)  (cytosol)

98. Lysophospholipase L2 (2-acylglycerophosphoglycerol, n-C18:0)
   2-Acyl-sn-glycero-3-phosphoglycerol (n-C18:0) + H2O => Glycerophosphoglycerol + H+ + Octadecanoate (n-C18:0)  (cytosol)

99. Lysophospholipase L2 (2-acylglycerophosphoglycerol, n-C18:1)
   2-Acyl-sn-glycero-3-phosphoglycerol (n-C18:1) + H2O => Glycerophosphoglycerol + H+ + Octadecenoate (n-C18:1)  (cytosol)

100. Phosphatidate phosphatase (periplasmic, n-C12:0)
   H2O + 1,2-didodecanoyl-sn-glycerol 3-phosphate => 1,2-Diacyl-sn-glycerol (didodecanoyl, n-C12:0) + Phosphate  (periplasm)

101. Phosphatidate phosphatase (periplasmic, n-C14:0)
   H2O + 1,2-ditetradecanoyl-sn-glycerol 3-phosphate => 1,2-Diacyl-sn-glycerol (ditetradecanoyl, n-C14:0) + Phosphate  (periplasm)

102. Phosphatidate phosphatase (periplasmic, n-C18:0)
   H2O + 1,2-dioctadecanoyl-sn-glycerol 3-phosphate => 1,2-Diacyl-sn-glycerol (dioctadecanoyl, n-C18:0) + Phosphate  (periplasm)

103. Phosphatidate phosphatase (periplasmic, n-C18:1)
   H2O + 1,2-dioctadec-11-enoyl-sn-glycerol 3-phosphate => 1,2-Diacyl-sn-glycerol (dioctadec-11-enoyl, n-C18:1) + Phosphate  (periplasm)

104. Phosphatidylglycerol phosphate phosphatase (periplasm, n-C14:0), EC 3.1.3.27
   H2O + Phosphatidylglycerophosphate (didodecanoyl, n-C12:0) => Phosphatidylglycerol (didodecanoyl, n-C12:0) + Phosphate  (periplasm)
   Genes: WP_078694560.1

105. Phospholipase A1 (phosphatidylglycerol, n-C12:0) (periplasm)
   H2O + Phosphatidylglycerol (didodecanoyl, n-C12:0) => 2-Acyl-sn-glycero-3-phosphoglycerol (n-C12:0) + Dodecanoate (n-C12:0) + H+  (periplasm)

106. Phosphatidylglycerol phosphate phosphatase (periplasm, n-C14:0)
   H2O + Phosphatidylglycerophosphate (ditetradecanoyl, n-C14:0) => Phosphatidylglycerol (ditetradecanoyl, n-C14:0) + Phosphate  (periplasm)
   Genes: WP_078694560.1

107. Phospholipase A1 (phosphatidylglycerol, n-C14:0) (periplasm)
   H2O + Phosphatidylglycerol (ditetradecanoyl, n-C14:0) => 2-Acyl-sn-glycero-3-phosphoglycerol (n-C14:0) + H+ + Tetradecanoate (n-C14:0)  (periplasm)

108. Phosphatidylglycerol phosphate phosphatase (periplasm, n-C14:1)
   H2O + Phosphatidylglycerophosphate (ditetradec-7-enoyl, n-C14:1) => Phosphatidylglycerol (ditetradec-7-enoyl, n-C14:1) + Phosphate  (periplasm)
   Genes: WP_078694560.1

109. Cardiolipin synthase (periplasmic, n-C14:1)
   2 Phosphatidylglycerol (ditetradec-7-enoyl, n-C14:1) <=> Cardiolipin (tetratetradec-7-enoyl, n-C14:1) + Glycerol  (periplasm)

110. Cardiolipin hydrolase (periplasm, n-C14:1)
   Cardiolipin (tetratetradec-7-enoyl, n-C14:1) + H2O => H+ + 1,2-ditetradec-7-enoyl-sn-glycerol 3-phosphate + Phosphatidylglycerol (ditetradec-7-enoyl, n-C14:1)  (periplasm)

111. Phosphatidate phosphatase (periplasmic, n-C14:1)
   H2O + 1,2-ditetradec-7-enoyl-sn-glycerol 3-phosphate => 1,2-Diacyl-sn-glycerol (ditetradec-7-enoyl, n-C14:1) + Phosphate  (periplasm)

112. Phospholipase A1 (phosphatidylglycerol, n-C14:1) (periplasm)
   H2O + Phosphatidylglycerol (ditetradec-7-enoyl, n-C14:1) => 2-Acyl-sn-glycero-3-phosphoglycerol (n-C14:1) + H+ + Tetradecenoate (n-C14:1)  (periplasm)

113. Cardiolipin synthase (periplasmic, n-C16:0)
   2 Phosphatidylglycerol (dihexadecanoyl, n-C16:0) <=> Cardiolipin (tetrahexadecanoyl, n-C16:0) + Glycerol  (periplasm)

114. Cardiolipin hydrolase (periplasm, n-C16:0)
   Cardiolipin (tetrahexadecanoyl, n-C16:0) + H2O => H+ + 1,2-dihexadecanoyl-sn-glycerol 3-phosphate + Phosphatidylglycerol (dihexadecanoyl, n-C16:0)  (periplasm)

115. Phosphatidate phosphatase (periplasmic, n-C16:0), EC 3.1.3.4
   H2O + 1,2-dihexadecanoyl-sn-glycerol 3-phosphate => 1,2-Diacyl-sn-glycerol (dihexadecanoyl, n-C16:0) + Phosphate  (periplasm)

116. Phospholipase A2 (phosphatidate, n-C16:0) (periplasm), EC 3.1.1.4
   H2O + 1,2-dihexadecanoyl-sn-glycerol 3-phosphate => 1-hexadecanoyl-sn-glycerol 3-phosphate + H+ + Hexadecanoate (n-C16:0)  (periplasm)

117. Lysophospholipase L1 (2-acylglycerophosphotidate, n-C16:0) (periplasm), EC 3.1.1.5
   1-hexadecanoyl-sn-glycerol 3-phosphate + H2O => Glycerol 3-phosphate + H+ + Hexadecanoate (n-C16:0)  (periplasm)

118. Phospholipase A1 (phosphatidylglycerol, n-C16:0) (periplasm)
   H2O + Phosphatidylglycerol (dihexadecanoyl, n-C16:0) => 2-Acyl-sn-glycero-3-phosphoglycerol (n-C16:0) + H+ + Hexadecanoate (n-C16:0)  (periplasm)

119. Cardiolipin synthase (periplasmic, n-C16:1)
   2 Phosphatidylglycerol (dihexadec-9-enoyl, n-C16:1) <=> Cardiolipin (tetrahexadec-9-enoyl, n-C16:1) + Glycerol  (periplasm)

120. Cardiolipin hydrolase (periplasm, n-C16:1)
   Cardiolipin (tetrahexadec-9-enoyl, n-C16:1) + H2O => H+ + 1,2-dihexadec-9-enoyl-sn-glycerol 3-phosphate + Phosphatidylglycerol (dihexadec-9-enoyl, n-C16:1)  (periplasm)

121. Phosphatidate phosphatase (periplasmic, n-C16:1)
   H2O + 1,2-dihexadec-9-enoyl-sn-glycerol 3-phosphate => 1,2-Diacyl-sn-glycerol (dihexadec-9-enoyl, n-C16:1) + Phosphate  (periplasm)

122. Phospholipase A1 (phosphatidylglycerol, n-C16:1) (periplasm)
   H2O + Phosphatidylglycerol (dihexadec-9-enoyl, n-C16:1) => 2-Acyl-sn-glycero-3-phosphoglycerol (n-C16:1) + H+ + Hexadecenoate (n-C16:1)  (periplasm)

123. Phosphatidylglycerol phosphate phosphatase (periplasm, n-C16:0), EC 3.1.3.27
   H2O + Phosphatidylglycerophosphate (dihexadecanoyl, n-C16:0) => Phosphatidylglycerol (dihexadecanoyl, n-C16:0) + Phosphate  (periplasm)
   Genes: WP_078694560.1

124. Phosphatidylglycerol phosphate phosphatase (periplasm, n-C16:1), EC 3.1.3.27
   H2O + Phosphatidylglycerophosphate (dihexadec-9-enoyl, n-C16:1) => Phosphatidylglycerol (dihexadec-9-enoyl, n-C16:1) + Phosphate  (periplasm)
   Genes: WP_078694560.1

125. Phosphatidylglycerol phosphate phosphatase (periplasm, n-C18:0), EC 3.1.3.27
   H2O + Phosphatidylglycerophosphate (dioctadecanoyl, n-C18:0) => Phosphatidylglycerol (dioctadecanoyl, n-C18:0) + Phosphate  (periplasm)
   Genes: WP_078694560.1

126. Phospholipase A1 (phosphatidylglycerol, n-C18:0) (periplasm)
   H2O + Phosphatidylglycerol (dioctadecanoyl, n-C18:0) => 2-Acyl-sn-glycero-3-phosphoglycerol (n-C18:0) + H+ + Octadecanoate (n-C18:0)  (periplasm)

127. Phosphatidylglycerol phosphate phosphatase (periplasm, n-C18:1), EC 3.1.3.27
   H2O + Phosphatidylglycerophosphate (dioctadec-11-enoyl, n-C18:1) => Phosphatidylglycerol (dioctadec-11-enoyl, n-C18:1) + Phosphate  (periplasm)
   Genes: WP_078694560.1

128. Phospholipase A1 (phosphatidylglycerol, n-C18:1) (periplasm)
   H2O + Phosphatidylglycerol (dioctadec-11-enoyl, n-C18:1) => 2-Acyl-sn-glycero-3-phosphoglycerol (n-C18:1) + H+ + Octadecenoate (n-C18:1)  (periplasm)

129. Phospholipase A1 (phosphatidylethanolamine, n-C12:0) (periplasm)
   H2O + Phosphatidylethanolamine (didodecanoyl, n-C12:0) => 2-Acyl-sn-glycero-3-phosphoethanolamine (n-C12:0) + Dodecanoate (n-C12:0) + H+  (periplasm)

130. Phospholipase A1 (phosphatidylethanolamine, n-C14:0) (periplasm)
   H2O + Phosphatidylethanolamine (ditetradecanoyl, n-C14:0) => 2-Acyl-sn-glycero-3-phosphoethanolamine (n-C14:0) + H+ + Tetradecanoate (n-C14:0)  (periplasm)

131. Phospholipase A1 (phosphatidylethanolamine, n-C14:1) (periplasm)
   H2O + Phosphatidylethanolamine (ditetradec-7-enoyl, n-C14:1) => 2-Acyl-sn-glycero-3-phosphoethanolamine (n-C14:1) + H+ + Tetradecenoate (n-C14:1)  (periplasm)

132. Phospholipase A1 (phosphatidylethanolamine, n-C16:0) (periplasm), EC 3.1.1.32
   H2O + Phosphatidylethanolamine (dihexadecanoyl, n-C16:0) => 2-Acyl-sn-glycero-3-phosphoethanolamine (n-C16:0) + H+ + Hexadecanoate (n-C16:0)  (periplasm)

133. Phospholipase A1 (phosphatidylethanolamine, n-C18:0) (periplasm), EC 3.1.1.32
   H2O + Phosphatidylethanolamine (dioctadecanoyl, n-C18:0) => 2-Acyl-sn-glycero-3-phosphoethanolamine (n-C18:0) + H+ + Octadecanoate (n-C18:0)  (periplasm)